A KEGG organism pathway
Organism: Bacteroides xylanisolvens (Prokaryotes > Bacteria > Bacteroidota > Bacteroides)
Projected from a reference pathway through KEGG orthologs, so not all of it need apply to this organism.

[Reaction sequence 1]
Step 1: D-Mannose => D-Mannose 6-phosphate. ATP + D-Mannose <=> ADP + D-Mannose 6-phosphate (R01326, EC 2.7.1.1). Catalysed by hexokinase: BXY_18040.
Step 2: D-Mannose 6-phosphate <=> D-Mannose 1-phosphate (R01818, EC 5.4.2.8). Catalysed by phosphomannomutase: BXY_30710.
Step 3: D-Mannose 1-phosphate <=> GDP-mannose. GTP + D-Mannose 1-phosphate <=> Diphosphate + GDP-mannose (R00885, EC 2.7.7.13). Catalysed by mannose-1-phosphate guanylyltransferase: BXY_01220, BXY_19320.

[Reaction sequence 2]
Step 1: UDP-glucose => UDP-glucuronate. UDP-glucose + H2O + 2 NAD+ <=> UDP-glucuronate + 2 NADH + 2 H+ (R00286, EC 1.1.1.22). Catalysed by UDPglucose 6-dehydrogenase: BXY_03150, BXY_15950, BXY_05490.
Step 2: UDP-glucuronate <=> UDP-D-galacturonate (R01385, EC 5.1.3.6). Catalysed by UDP-glucuronate 4-epimerase: BXY_03140, BXY_08450.

[Reaction sequence 3]
Step 1: UDP-glucose <=> UDP-alpha-D-galactose (R00291, EC 5.1.3.2). Catalysed by UDP-glucose 4-epimerase: BXY_01940.
Step 2: UDP-alpha-D-galactose <=> UDP-alpha-D-galactofuranose (R00505, EC 5.4.99.9). Catalysed by UDP-galactopyranose mutase: BXY_16060.

[Reaction sequence 4]
Step 1: L-Fucose => L-Fucose 1-phosphate. ATP + L-Fucose <=> ADP + L-Fucose 1-phosphate (R03161, EC 2.7.1.52). Catalysed by fucokinase / fucose-1-phosphate guanylyltransferase: BXY_11610.
Step 2: L-Fucose 1-phosphate <=> GDP-L-fucose. GTP + L-Fucose 1-phosphate <=> Diphosphate + GDP-L-fucose (R01951, EC 2.7.7.30). Catalysed by fucokinase / fucose-1-phosphate guanylyltransferase: BXY_11610.

[Reaction sequence 5 (genes listed for only part of it)]
Step 1: D-Fructose 6-phosphate => D-Glucosamine 6-phosphate. L-Glutamine + D-Fructose 6-phosphate <=> L-Glutamate + D-Glucosamine 6-phosphate (R00768, EC 2.6.1.16). Catalysed by glutamine---fructose-6-phosphate transaminase (isomerizing): BXY_01180.
Step 2: D-Glucosamine 6-phosphate <=> alpha-D-Glucosamine 1-phosphate. Reaction R02060. No gene is listed for this step.
Step 3: alpha-D-Glucosamine 1-phosphate => N-Acetyl-alpha-D-glucosamine 1-phosphate. Reaction R05332. No gene is listed for this step.
Step 4: N-Acetyl-alpha-D-glucosamine 1-phosphate => UDP-N-acetyl-alpha-D-glucosamine. Reaction R00416. No gene is listed for this step.
Step 5: UDP-N-acetyl-alpha-D-glucosamine => UDP-N-acetyl-3-(1-carboxyvinyl)-D-glucosamine. Phosphoenolpyruvate + UDP-N-acetyl-alpha-D-glucosamine <=> UDP-N-acetyl-3-(1-carboxyvinyl)-D-glucosamine + Orthophosphate (R00660, EC 2.5.1.7). Catalysed by UDP-N-acetylglucosamine 1-carboxyvinyltransferase: BXY_13480.
Step 6: UDP-N-acetyl-3-(1-carboxyvinyl)-D-glucosamine => UDP-N-acetylmuramate. UDP-N-acetylmuramate + NAD+ <=> UDP-N-acetyl-3-(1-carboxyvinyl)-D-glucosamine + NADH + H+ (R03191, EC 1.3.1.98). Catalysed by UDP-N-acetylmuramate dehydrogenase: BXY_43400. Alternatively: UDP-N-acetylmuramate + NADP+ <=> UDP-N-acetyl-3-(1-carboxyvinyl)-D-glucosamine + NADPH + H+ (R03192, EC 1.3.1.98). Catalysed by UDP-N-acetylmuramate dehydrogenase: BXY_43400.

[Reaction sequence 6 (genes listed for only part of it)]
Step 1: alpha-D-Glucose => alpha-D-Glucose 6-phosphate. ATP + alpha-D-Glucose <=> ADP + alpha-D-Glucose 6-phosphate (R01786, EC 2.7.1.1, 2.7.1.2). Catalysed by hexokinase: BXY_18040; glucokinase: BXY_17300, BXY_37610, BXY_26120, BXY_11840.
Step 2: alpha-D-Glucose 6-phosphate <=> D-Glucose 1-phosphate. D-Glucose 1-phosphate <=> alpha-D-Glucose 6-phosphate (R00959, EC 5.4.2.2). Catalysed by phosphoglucomutase: BXY_45690.
Step 3: D-Glucose 1-phosphate <=> UDP-glucose. Reaction R00289. No gene is listed for this step.

[Further reactions]
* UDP-glucuronate => UDP-D-xylose. UDP-glucuronate <=> UDP-D-xylose + CO2 (R01384, EC 4.1.1.35). Catalysed by UDP-glucuronate decarboxylase: BXY_06780.
* D-Fructose 6-phosphate <=> D-Mannose 6-phosphate. D-Mannose 6-phosphate <=> D-Fructose 6-phosphate (R00772, EC 5.3.1.8). Catalysed by mannose-6-phosphate isomerase: BXY_15760.
* alpha-D-Galactose => alpha-D-Galactose 1-phosphate. ATP + alpha-D-Galactose <=> ADP + alpha-D-Galactose 1-phosphate (R01092, EC 2.7.1.6). Catalysed by galactokinase: BXY_15730.
* D-Glucosamine 6-phosphate => D-Fructose 6-phosphate. D-Glucosamine 6-phosphate + H2O <=> D-Fructose 6-phosphate + Ammonia (R00765, EC 3.5.99.6). Catalysed by glucosamine-6-phosphate deaminase: BXY_28970, BXY_42500, BXY_32060.
* UDP-N-acetyl-alpha-D-glucosamine <=> UDP-N-acetyl-D-mannosamine (R00420, EC 5.1.3.14). Catalysed by UDP-N-acetylglucosamine 2-epimerase (non-hydrolysing): BXY_43130, BXY_07850.
* N-Acetyl-D-glucosamine <=> N-Acetyl-D-mannosamine (R01207, EC 5.1.3.8). Catalysed by N-acylglucosamine 2-epimerase: BXY_03750, BXY_42550.
* N-Acetyl-D-glucosamine 6-phosphate => D-Glucosamine 6-phosphate. N-Acetyl-D-glucosamine 6-phosphate + H2O <=> D-Glucosamine 6-phosphate + Acetate (R02059, EC 3.5.1.25). Catalysed by N-acetylglucosamine-6-phosphate deacetylase: BXY_02310, BXY_02320, BXY_28980.
* D-Glucosamine => D-Glucosamine 6-phosphate. ATP + D-Glucosamine <=> ADP + D-Glucosamine 6-phosphate (R01961, EC 2.7.1.1). Catalysed by hexokinase: BXY_18040.
* Chitobiose => N-Acetyl-D-glucosamine. Chitobiose + H2O <=> 2 N-Acetyl-D-glucosamine (R00022, EC 3.2.1.52). Catalysed by hexosaminidase: BXY_00700, BXY_42670, BXY_09310, BXY_09320, BXY_46370, BXY_13050, BXY_13060, BXY_17860, BXY_23130, BXY_34510.
* N-Acetylmuramic acid 6-phosphate <=> N-Acetyl-D-glucosamine 6-phosphate. (R)-Lactate + N-Acetyl-D-glucosamine 6-phosphate <=> N-Acetylmuramic acid 6-phosphate + H2O (R08555, EC 4.2.1.126). Catalysed by N-acetylmuramic acid 6-phosphate etherase: BXY_29390.
* alpha-D-Glucose 6-phosphate <=> beta-D-Fructose 6-phosphate (R02740, EC 5.3.1.9). Catalysed by glucose-6-phosphate isomerase: BXY_11650.
* alpha-D-Glucose 6-phosphate <=> D-Fructose 6-phosphate (R13199, EC 5.3.1.9). Catalysed by glucose-6-phosphate isomerase: BXY_11650.
* 1,4-beta-D-Xylan => D-Xylose. D-Xylose + 1,4-beta-D-Xylan <=> 1,4-beta-D-Xylan + H2O (R01433, EC 3.2.1.37). Catalysed by xylan 1,4-beta-xylosidase: BXY_29200, BXY_29240.
* UDP-L-arabinose <=> UDP-L-arabinofuranose (R09009, EC 5.4.99.9). Catalysed by UDP-galactopyranose mutase: BXY_16060.
* Arabinan => L-Arabinose. Arabinan + H2O <=> Arabinan + L-Arabinose (R01762, EC 3.2.1.55). Catalysed by alpha-L-arabinofuranosidase: BXY_15710, BXY_15570; arabinoxylan arabinofuranohydrolase: BXY_29230, BXY_29340.
* GDP-L-fucose <=> GDP-4-dehydro-6-deoxy-D-mannose. GDP-L-fucose + NADP+ <=> GDP-4-dehydro-6-deoxy-D-mannose + NADPH + H+ (R05692, EC 1.1.1.271). Catalysed by GDP-L-fucose synthase: BXY_08950.
* D-Fructose => D-Fructose 6-phosphate. ATP + D-Fructose <=> ADP + D-Fructose 6-phosphate (R00760, EC 2.7.1.1, 2.7.1.4). Catalysed by hexokinase: BXY_18040; fructokinase: BXY_14300, BXY_25440, BXY_35600.

[Other genes on the map]
* BXY_03740: Dihydrodipicolinate synthase/N-acetylneuraminate lyase [K01639; EC 4.1.3.3]
* BXY_44760: Dihydrodipicolinate synthase/N-acetylneuraminate lyase [K01639; EC 4.1.3.3]
* BXY_03170: GDP-mannose 4,6-dehydratase [K01711; EC 4.2.1.47]

[Compounds on the reference map, across all species]
UDP-glucose; D-Glucose; UDP-N-acetyl-alpha-D-glucosamine; UDP-alpha-D-galactose; D-Fructose 6-phosphate; D-Fructose; GDP-mannose; D-Glucose 1-phosphate; CMP-N-acetylneuraminate; N-Acetyl-D-glucosamine; D-Mannose; UDP-glucuronate; D-Xylose; UDP-D-xylose; D-Glucuronate; UDP-N-acetyl-D-galactosamine; D-Arabinose; L-Arabinose; alpha-D-Glucose; N-Acetylneuraminate; D-Mannose 6-phosphate; GDP-L-fucose; D-Glucosamine; D-Galacturonate; D-Glucosamine 6-phosphate; N-Acetyl-D-glucosamine 6-phosphate; GDP-glucose; alpha-D-Galactose 1-phosphate; Chitin; ADP-glucose; CDP-glucose; UDP-D-galacturonate; D-Mannose 1-phosphate; N-Acetyl-D-mannosamine; alpha-D-Glucose 6-phosphate; Pectin; Chitosan; UDP-L-arabinose; GDP-D-mannuronate; alpha-D-Galactose; Ferricytochrome b5; Ferrocytochrome b5; L-Fucose; UDP-N-acetylmuramate; N-Acetyl-D-galactosamine; UDP-N-acetyl-D-mannosamine; CDP-4-dehydro-6-deoxy-D-glucose; GDP-4-dehydro-6-deoxy-D-mannose; UDP-apiose; Chitobiose; CDP-abequose; UDP-L-rhamnose; GDP-L-galactose; 1,4-beta-D-Xylan; Arabinan; N-Acetylmuramate; GDP-6-deoxy-D-talose; L-Fucose 1-phosphate; GDP-6-deoxy-D-mannose; N-Glycoloyl-neuraminate; CDP-3,6-dideoxy-D-glucose; CDP-3,6-dideoxy-D-mannose; CMP-N-glycoloylneuraminate; UDP-alpha-D-galactofuranose; beta-L-Arabinose 1-phosphate; 1-Phospho-alpha-D-galacturonate; UDP-4-dehydro-6-deoxy-D-glucose; N-Acetyl-D-mannosamine 6-phosphate; CDP-4-dehydro-3,6-dideoxy-D-glucose; N-Acetyl-alpha-D-glucosamine 1-phosphate; UDP-N-acetyl-2-amino-2-deoxy-D-glucuronate; UDP-2-acetamido-4-dehydro-2,6-dideoxyglucose; UDP-2-acetamido-4-amino-2,4,6-trideoxy-alpha-D-glucose; UDP-N-acetyl-3-(1-carboxyvinyl)-D-glucosamine; D-Glucuronate 1-phosphate; D-Glucosaminide; alpha-D-Glucosamine 1-phosphate; UDP-N-acetyl-D-mannosaminouronate; N-Acetylneuraminate 9-phosphate; D-Galactosamine 6-phosphate; UDP-6-sulfoquinovose; UDP-N-acetyl-D-galactosaminuronic acid; GDP-L-gulose; UDP-L-Ara4N; UDP-L-Ara4FN; UDP-L-Ara4O; Undecaprenyl phosphate alpha-L-Ara4FN; Undecaprenyl phosphate alpha-L-Ara4N; alpha-D-Arabinopyranose 1-phosphate; N-Acetylmuramic acid 6-phosphate; GDP-D-arabinopyranose; CDP-4-dehydro-3,6-dideoxy-D-glucose epimer; CDP-ascarylose; UDP-4-keto-rhamnose; N-Acetyl-alpha-D-galactosamine 1-phosphate; UDP-L-arabinofuranose; UDP-2,3-diacetamido-2,3-dideoxy-alpha-D-glucuronate; UDP-2,3-diacetamido-2,3-dideoxy-alpha-D-mannuronate; 1,6-Anhydro-N-acetyl-beta-muramate; UDP-2-acetamido-2,6-dideoxy-beta-L-arabino-hexos-4-ulose; UDP-4-amino-4,6-dideoxy-N-acetyl-beta-L-altrosamine; UDP-2,4-bis(acetamido)-2,4,6-trideoxy-beta-L-altropyranose; 2,4-Bis(acetamido)-2,4,6-trideoxy-beta-L-altropyranose; Pseudaminic acid; CMP-pseudaminic acid; UDP-N,N'-diacetylbacillosamine; UDP-2-acetamido-3-amino-2,3-dideoxy-alpha-D-glucuronate; UDP-2-acetamido-2-deoxy-alpha-D-ribo-hex-3-uluronate; N,N'-Diacetyllegionaminate; CMP-N,N'-diacetyllegionaminate; 2,4-Diacetamido-2,4,6-trideoxy-D-mannopyranose; GDP-4-amino-4,6-dideoxy-alpha-D-mannose; GDP-4-acetamido-4,6-dideoxy-alpha-D-mannose; 3-Deoxy-D-glycero-D-galacto-non-2-ulopyranosonate; N-Acetylmuramic acid alpha-1-phosphate; 3-Deoxy-D-glycero-D-galacto-non-2-ulopyranosonate 9-phosphate; CMP-3-deoxy-D-glycero-D-galacto-non-2-ulopyranosonate; alpha-D-Galactosamine 1-phosphate

The pathway described above: Amino sugar and nucleotide sugar metabolism - Bacteroides xylanisolvens
KEGG pathway bxy00520
Class: Metabolism > Carbohydrate metabolism

[Modules complete in this genome]
* UDP-GlcA/GalA biosynthesis, UDP-Glc => UDP-GlcA => UDP-GalA (M00999)
* UDP-Galf biosynthesis, UDP-Glc => UDP-Galf (M01004)
* GDP-Man biosynthesis, Man => GDP-Man (M01015)
* GDP-L-Fuc biosynthesis, L-Fuc => GDP-L-Fuc (M01001)
* GDP-Man biosynthesis, Fru-6P => GDP-Man (M01000)

[Related pathways]
* Glycolysis / Gluconeogenesis; Pentose and glucuronate interconversions; Fructose and mannose metabolism; Galactose metabolism; Ascorbate and aldarate metabolism; Starch and sucrose metabolism; Polyketide sugar unit biosynthesis; Neomycin, kanamycin and gentamicin biosynthesis; Acarbose and validamycin biosynthesis; Lipopolysaccharide biosynthesis; Peptidoglycan biosynthesis
